Organism: Pseudoprimorskyibacter insulae. Proteins placed by automatic annotation (unreviewed entries).

Member: phenylacetate--CoA ligase (EC 6.2.1.30). Genes: paaK (PRI8871_03151, A0A2R8AZ63)
  2-phenylacetate + ATP + CoA = phenylacetyl-CoA + AMP + diphosphate [RHEA:20956]

Pathway: phenylacetate degradation (aromatic compound metabolism) in Pseudoprimorskyibacter insulae.
